Galactose degradation II

Organism: Vitis vinifera
Source: Plant Reactome R-VVN-1119452; GO: beta-D-galactose catabolic process via UDP-galactose, Leloir pathway (GO:0033499)

Inferred computationally, by protein orthology, from the curated rice pathway; names of forms and residue numbers follow that pathway's proteins.

Part of: Carbohydrate metabolism

Steps, following the curated links (steps without a link are placed after those that make their inputs), forming a cycle whose starting point here is arbitrary:

1. UTP--glucose-1-phosphate uridylyltransferase
PPi + UDP-Glc => G1P + UTP
Takes place in: cytosol
Catalyst: Vitvi04g01633, UTP:glucose-1-phosphate uridylyltransferase activity (EC 2.7.7.9)
Where:
  UDP-Glc = UDP-alpha-D-glucose(2-)
  G1P = alpha-D-glucose 1-phosphate(2-)
Follows, from another pathway: Phosphoglucomutase (in Starch biosynthesis)
Leads to: step 3, step 2
Leads on, in another pathway, to: Phosphoglucomutase (in Starch biosynthesis); Sucrose-phosphate synthase (in Sucrose biosynthesis); Phosphoglucomutase (plastid stroma) (in Starch biosynthesis)

2. UDP-glucose 4-epimerase
UDP-Gal => UDP-Glc
Takes place in: cytosol
Catalyst: UDP-glucose 4-epimerase, UDP-glucose 4-epimerase activity (EC 5.1.3.2)
Where:
  UDP-Gal = UDP-alpha-D-galactose(2-)
  UDP-glucose 4-epimerase = any of Vitvi02g00390, Homologues of NAD dependent epimerase/dehydratase family protein (LOC_OS09G15420.1)
  Homologues of NAD dependent epimerase/dehydratase family protein (LOC_OS09G15420.1) = any of Vitvi02g00143, Vitvi02g00145
Leads to: step 3, step 1

3. Sucrose synthase
Fru + UDP-Glc => Suc + UDP
Takes place in: cytosol
Catalyst: sucrose synthase, sucrose synthase activity (EC 2.4.1.13)
Where:
  Fru = D-fructose
  Suc = sucrose
  sucrose synthase = any of Vitvi11g00030, Homologues of sucrose synthase (LOC_OS04G24430.1), Vitvi07g00353
  Homologues of sucrose synthase (LOC_OS04G24430.1) = any of Vitvi04g00831, Vitvi17g01221
Leads to: step 1

4. Galactokinase
ATP + Gal => Gal1P + ADP
Takes place in: cytosol
Catalyst: Vitvi05g00149, galactokinase activity (EC 2.7.1.6)
Where:
  Gal = aldehydo-D-galactose
  Gal1P = alpha-D-galactose 1-phosphate

Genes (9): Vitvi02g00143, Vitvi02g00145, Vitvi02g00390, Vitvi04g00831, Vitvi04g01633, Vitvi05g00149, Vitvi07g00353, Vitvi11g00030, Vitvi17g01221